Cell division > meiotic recombination > DNA strand exchange > RPA presynaptic filament assembly factor complex > component RPA1
Solanum lycopersicum, MapMan bin assignment (MapMan store resource 539)

Identifier: 13.3.4.4.1
Parent bin: Cell division > meiotic recombination > DNA strand exchange > RPA presynaptic filament assembly factor complex

Genes assigned to this bin (3):
- LOC101250913 (replication protein A 70 kDa DNA-binding subunit A-like)
- LOC101255870 (replication protein A 70 kDa DNA-binding subunit B)
- LOC101259439 (replication protein A 70 kDa DNA-binding subunit A)
